Integrated stress response (ISR) signaling pathway - Corynebacterium breve
KEGG pathway cbre04156
Organism: Corynebacterium breve (Prokaryotes > Bacteria > Actinomycetota > Corynebacterium)
Derived from the reference map by orthology, which does not show that the pathway is active here.
Class: Cellular Processes > Cell growth and death

## Genes
QP027_01240: tRNA-Met [K14230]
QP027_02615: tRNA-Met [K14230]
QP027_07940: tRNA-Ile [K14230]
dnaK (QP027_10165): molecular chaperone DnaK [K04043]
groL (QP027_01815): chaperonin GroEL [K04077; EC 5.6.1.7]
groL (QP027_09805): chaperonin GroEL [K04077; EC 5.6.1.7]
